# Enzyme classification > EC_4 lyases > EC_4.4 carbon-sulfur lyase

Organism: Marchantia polymorpha
Source: MapMan bin assignment (MapMan store resource 538)

Genes assigned to this bin (3):
- mapoly0056s0126
- mapoly0001s0058
- mapoly0034s0060

Identifier: 50.4.4
Parent bin: Enzyme classification > EC_4 lyases
